Pathway: Fructose and mannose metabolism - Nematolebias whitei (Rio pearlfish)
KEGG pathway nwh00051
Organism: Nematolebias whitei (Rio pearlfish) (Eukaryotes > Animals > Fishes > other Teleostei)
Derived from the reference map by orthology, which does not show that the pathway is active here.
Class: Metabolism > Carbohydrate metabolism

GDP-Man biosynthesis, Man => GDP-Man (module M01015, complete in this genome)
Step 1: D-Mannose => D-Mannose 6-phosphate. ATP + D-Mannose <=> ADP + D-Mannose 6-phosphate (R01326, EC 2.7.1.1). Catalysed by hexokinase: 119414075, 119420390, 119422610, 119423193, 119425956.
Step 2: D-Mannose 6-phosphate <=> D-Mannose 1-phosphate (R01818, EC 5.4.2.8). Catalysed by phosphomannomutase: pmm1 (119422126), pmm2 (119422294).
Step 3: D-Mannose 1-phosphate => GDP-mannose. GTP + D-Mannose 1-phosphate <=> Diphosphate + GDP-mannose (R00885, EC 2.7.7.13). Catalysed by mannose-1-phosphate guanylyltransferase: gmppb (119412021), gmppaa (119418828).

GDP-L-Fuc biosynthesis, GDP-Man => GDP-L-Fuc (module M01016, complete in this genome)
Step 1: GDP-mannose => GDP-4-dehydro-6-deoxy-D-mannose. GDP-mannose <=> GDP-4-dehydro-6-deoxy-D-mannose + H2O (R00888, EC 4.2.1.47). Catalysed by GDPmannose 4,6-dehydratase: gmds (119430406).
Step 2: GDP-4-dehydro-6-deoxy-D-mannose => GDP-L-fucose. GDP-L-fucose + NADP+ <=> GDP-4-dehydro-6-deoxy-D-mannose + NADPH + H+ (R05692, EC 1.1.1.271). Catalysed by GDP-L-fucose synthase: 119407647.

Further reactions
- D-Fructose 6-phosphate <=> D-Mannose 6-phosphate. D-Mannose 6-phosphate <=> D-Fructose 6-phosphate (R00772, EC 5.3.1.8). Catalysed by mannose-6-phosphate isomerase: mpi (119415400).
- D-Fructose => D-Fructose 6-phosphate. ATP + D-Fructose <=> ADP + D-Fructose 6-phosphate (R00760, EC 2.7.1.1). Catalysed by hexokinase: 119414075, 119420390, 119422610, 119423193, 119425956.
- D-Fructose 6-phosphate => D-Fructose 1,6-bisphosphate. ATP + D-Fructose 6-phosphate <=> ADP + D-Fructose 1,6-bisphosphate (R00756, EC 2.7.1.11). Catalysed by 6-phosphofructokinase 1: pfkmb (119412568), 119415257, pfkma (119416994), pfkla (119419576).
- D-Fructose 1,6-bisphosphate => D-Fructose 6-phosphate. D-Fructose 1,6-bisphosphate + H2O <=> D-Fructose 6-phosphate + Orthophosphate (R00762, EC 3.1.3.11). Catalysed by fructose-1,6-bisphosphatase I: fbp2 (119413124), fbp1a (119413125), 119424748.
- D-Fructose 1,6-bisphosphate <=> D-Glyceraldehyde 3-phosphate. D-Fructose 1,6-bisphosphate <=> Glycerone phosphate + D-Glyceraldehyde 3-phosphate (R01068, EC 4.1.2.13). Catalysed by fructose-bisphosphate aldolase, class I: aldob (119408480), aldoca (119411317), aldocb (119420582), aldoab (119423596).
- D-Glyceraldehyde 3-phosphate <=> Glycerone phosphate (R01015, EC 5.3.1.1). Catalysed by triosephosphate isomerase (TIM): tpi1b (119409356), 119426027.
- beta-D-Fructose 2,6-bisphosphate => D-Fructose 6-phosphate. beta-D-Fructose 2,6-bisphosphate + H2O <=> D-Fructose 6-phosphate + Orthophosphate (R00763, EC 3.1.3.46). Catalysed by 6-phosphofructo-2-kinase / fructose-2,6-biphosphatase 3: pfkfb3 (119428174); fructose-2,6-bisphosphatase: tigara (119415994), tigarb (119428254); 6-phosphofructo-2-kinase / fructose-2,6-biphosphatase 1: pfkfb1 (119416695), 119417553; 6-phosphofructo-2-kinase / fructose-2,6-biphosphatase 2: pfkfb2b (119412327), 119417531; 6-phosphofructo-2-kinase / fructose-2,6-biphosphatase 4: 119411719, pfkfb4b (119411920).
- D-Fructose => D-Fructose 1-phosphate. ATP + D-Fructose <=> ADP + D-Fructose 1-phosphate (R00866, EC 2.7.1.3). Catalysed by ketohexokinase: khk (119412027).
- D-Fructose 1-phosphate <=> Glycerone phosphate + D-Glyceraldehyde (R02568, EC 4.1.2.13). Catalysed by fructose-bisphosphate aldolase, class I: aldob, aldoca, aldocb, aldoab.
- D-Glyceraldehyde => D-Glyceraldehyde 3-phosphate. ATP + D-Glyceraldehyde <=> ADP + D-Glyceraldehyde 3-phosphate (R01059, EC 2.7.1.28). Catalysed by triose/dihydroxyacetone kinase / FAD-AMP lyase (cyclizing): tkfc (119417194).
- beta-D-Fructose 2,6-bisphosphate => beta-D-Fructose 6-phosphate. beta-D-Fructose 2,6-bisphosphate + H2O <=> beta-D-Fructose 6-phosphate + Orthophosphate (R02731, EC 3.1.3.46). Catalysed by 6-phosphofructo-2-kinase / fructose-2,6-biphosphatase 3: pfkfb3; fructose-2,6-bisphosphatase: tigara, tigarb.
- D-Sorbitol <=> D-Fructose. D-Sorbitol + NAD+ <=> D-Fructose + NADH + H+ (R00875, EC 1.1.1.14). Catalysed by L-iditol 2-dehydrogenase: sord (119427797).
- D-Sorbitol <=> alpha-D-Glucose. D-Sorbitol + NADP+ <=> alpha-D-Glucose + NADPH + H+ (R01787, EC 1.1.1.21). Catalysed by aldehyde reductase: 119428179.
- L-Fucose => L-Fucose 1-phosphate. ATP + L-Fucose <=> ADP + L-Fucose 1-phosphate (R03161, EC 2.7.1.52). Catalysed by fucokinase: 119415472.
- L-Fucose => L-Fucono-1,5-lactone. L-Fucose + NAD+ <=> L-Fucono-1,5-lactone + NADH + H+ (R08926, EC 1.1.1.122). Catalysed by D-threo-aldose 1-dehydrogenase: hsd17b14 (119421324).
- L-Fuconate => 2-Dehydro-3-deoxy-L-fuconate. L-Fuconate <=> 2-Dehydro-3-deoxy-L-fuconate + H2O (R03688, EC 4.2.1.68). Catalysed by L-fuconate dehydratase: enosf1 (119426376).
- alpha-L-Fucopyranose <=> beta-L-Fucopyranose (R10764, EC 5.1.3.29). Catalysed by L-fucose mutarotase: fuom (119418030).

Modules complete in this genome
- GDP-L-Fuc biosynthesis, GDP-Man => GDP-L-Fuc (M01016)
- GDP-Man biosynthesis, Man => GDP-Man (M01015)
- GDP-Man biosynthesis, Fru-6P => GDP-Man (M01000)
